AGORA2 Raoultella planticola ATCC 33531: Others
Organism: Raoultella planticola ATCC 33531
6 reactions and 12 genes.

1. Choline-TMA lyase, EC 4.3.99.4
   Choline => Acetaldehyde + trimethylamine  (cytosol)

2. 2,3-dihydroxybenzoate adenylate synthase, EC 2.7.7.58
   2,3-Dihydroxybenzoate + ATP + proton => (2,3-Dihydroxybenzoyl)adenylate + Diphosphate  (cytosol)
   Genes: g.242501.CDS.4676

3. NG,NG-Dimethyl-L-arginine dimethylamidohydrolase, EC 3.5.3.18
   NG,NG-Dimethyl-L-arginine + Water <=> L-citrulline + Dimethylamine  (cytosol)
   Genes: g.242501.CDS.2095

4. Malonate decarboxylase, EC 4.1.1.89
   Malonate + proton => Acetate + Carbon dioxide  (cytosol)
   Genes: g.242501.CDS.3911 and g.242501.CDS.3787 and g.242501.CDS.3657 and g.242501.CDS.3073 and g.242501.CDS.3316 and g.242501.CDS.3709 and g.242501.CDS.3211

5. NADPH protein-disulfide oxidoreductase
   Nicotinamide adenine dinucleotide phosphate + Protein dithiol <=> proton + Nicotinamide adenine dinucleotide phosphate - reduced + Protein disulfide  (cytosol)
   Genes: g.242501.CDS.4318 or g.242501.CDS.678

6. Peptide-methionine thioredoxin-disulfide S-oxidoreductase
   Water + Peptide-L-methionine + Oxidized thioredoxin <=> Peptide-L-methionine (R)-S-oxide + Reduced thioredoxin  (cytosol)
   Genes: g.242501.CDS.4398